A KEGG organism pathway
Organism: Plantactinospora sp. BB1 (Prokaryotes > Bacteria > Actinomycetota > Plantactinospora)
Derived from the reference map by orthology, which does not show that the pathway is active here.

Reaction sequence 1
(1) beta-D-Glucose 6-phosphate => D-Glucono-1,5-lactone 6-phosphate. beta-D-Glucose 6-phosphate + NADP+ <=> D-Glucono-1,5-lactone 6-phosphate + NADPH + H+ (R02736, EC 1.1.1.363, 1.1.1.49). Catalysed by glucose-6-phosphate 1-dehydrogenase: C6W10_33620. Alternatively: beta-D-Glucose 6-phosphate + NAD+ <=> D-Glucono-1,5-lactone 6-phosphate + NADH + H+ (R10907, EC 1.1.1.363). Catalysed by glucose-6-phosphate 1-dehydrogenase: C6W10_33620.
(2) D-Glucono-1,5-lactone 6-phosphate => 6-Phospho-D-gluconate. D-Glucono-1,5-lactone 6-phosphate + H2O <=> 6-Phospho-D-gluconate (R02035, EC 3.1.1.31). Catalysed by 6-phosphogluconolactonase: pgl (C6W10_33630); 6-phosphogluconolactonase: C6W10_22620.
(3) 6-Phospho-D-gluconate => D-Ribulose 5-phosphate. 6-Phospho-D-gluconate + NADP+ <=> D-Ribulose 5-phosphate + CO2 + NADPH + H+ (R01528, EC 1.1.1.44). Catalysed by 6-phosphogluconate dehydrogenase: C6W10_00145, gnd (C6W10_30000). Alternatively: 6-Phospho-D-gluconate + NAD+ <=> D-Ribulose 5-phosphate + CO2 + NADH + H+ (R10221, EC 1.1.1.343). Catalysed by 6-phosphogluconate dehydrogenase: C6W10_00145, gnd.
(4) D-Ribulose 5-phosphate <=> D-Xylulose 5-phosphate (R01529, EC 5.1.3.1). Catalysed by ribulose-phosphate 3-epimerase: rpe (C6W10_31955).
(5) From the product of step 3: D-Ribulose 5-phosphate <=> D-Ribose 5-phosphate. D-Ribose 5-phosphate <=> D-Ribulose 5-phosphate (R01056, EC 5.3.1.6). Catalysed by ribose 5-phosphate isomerase B: C6W10_03575, C6W10_35485.
(6) D-Ribose 5-phosphate + D-Xylulose 5-phosphate <=> Sedoheptulose 7-phosphate + D-Glyceraldehyde 3-phosphate. Sedoheptulose 7-phosphate + D-Glyceraldehyde 3-phosphate <=> D-Ribose 5-phosphate + D-Xylulose 5-phosphate (R01641, EC 2.2.1.1). Catalysed by transketolase: C6W10_33605, C6W10_34020.
(7) Sedoheptulose 7-phosphate + D-Glyceraldehyde 3-phosphate <=> D-Erythrose 4-phosphate + D-Fructose 6-phosphate (R08575, EC 2.2.1.2). Catalysed by transaldolase: tal (C6W10_33610).
(8) D-Erythrose 4-phosphate + D-Xylulose 5-phosphate <=> D-Fructose 6-phosphate + D-Glyceraldehyde 3-phosphate. D-Fructose 6-phosphate + D-Glyceraldehyde 3-phosphate <=> D-Erythrose 4-phosphate + D-Xylulose 5-phosphate (R01067, EC 2.2.1.1). Catalysed by transketolase: C6W10_33605, C6W10_34020.
(9) D-Fructose 6-phosphate <=> alpha-D-Glucose 6-phosphate. alpha-D-Glucose 6-phosphate <=> D-Fructose 6-phosphate (R13199, EC 5.3.1.9). Catalysed by glucose-6-phosphate isomerase: C6W10_33615; glucose-6-phosphate isomerase, archaeal: C6W10_35555.
(10) alpha-D-Glucose 6-phosphate <=> beta-D-Glucose 6-phosphate (R02739, EC 5.3.1.9). Catalysed by glucose-6-phosphate isomerase: C6W10_33615; glucose-6-phosphate isomerase, archaeal: C6W10_35555.

Reaction sequence 2 (genes listed for only part of it)
(1) D-Ribulose 5-phosphate + Formaldehyde <=> D-arabino-Hex-3-ulose 6-phosphate. Reaction R05338. No gene is listed for this step.
(2) D-arabino-Hex-3-ulose 6-phosphate <=> D-Fructose 6-phosphate. Reaction R05339. No gene is listed for this step.
(3) D-Fructose 6-phosphate => D-Fructose 1,6-bisphosphate. ATP + D-Fructose 6-phosphate <=> ADP + D-Fructose 1,6-bisphosphate (R00756, EC 2.7.1.11). Catalysed by ATP-dependent phosphofructokinase / diphosphate-dependent phosphofructokinase: C6W10_26655.
(4) D-Fructose 1,6-bisphosphate <=> D-Glyceraldehyde 3-phosphate. D-Fructose 1,6-bisphosphate <=> Glycerone phosphate + D-Glyceraldehyde 3-phosphate (R01068, EC 4.1.2.13). Catalysed by fructose-bisphosphate aldolase, class II: C6W10_16595, C6W10_30925.

Further reactions
  2-Dehydro-3-deoxy-6-phospho-D-gluconate <=> D-Glyceraldehyde 3-phosphate + Pyruvate (R05605, EC 4.1.2.14). Catalysed by 2-dehydro-3-deoxyphosphogluconate aldolase / (4S)-4-hydroxy-2-oxoglutarate aldolase: C6W10_02285, C6W10_12260, C6W10_17765.
  D-Ribose 5-phosphate <=> 5-Phospho-alpha-D-ribose 1-diphosphate. ATP + D-Ribose 5-phosphate <=> AMP + 5-Phospho-alpha-D-ribose 1-diphosphate (R01049, EC 2.7.6.1). Catalysed by ribose-phosphate pyrophosphokinase: C6W10_09420, C6W10_18825.
  2-Dehydro-3-deoxy-D-gluconate => 2-Dehydro-3-deoxy-6-phospho-D-gluconate. ATP + 2-Dehydro-3-deoxy-D-gluconate <=> ADP + 2-Dehydro-3-deoxy-6-phospho-D-gluconate (R01541, EC 2.7.1.45). Catalysed by 2-dehydro-3-deoxygluconokinase: C6W10_02295, C6W10_12265.
  D-Xylulose 5-phosphate => D-Glyceraldehyde 3-phosphate. D-Xylulose 5-phosphate + Orthophosphate <=> Acetyl phosphate + D-Glyceraldehyde 3-phosphate + H2O (R01621, EC 4.1.2.9). Catalysed by xylulose-5-phosphate/fructose-6-phosphate phosphoketolase: C6W10_17750, C6W10_18785.
  D-Fructose 6-phosphate <=> D-Fructose 1,6-bisphosphate. Diphosphate + D-Fructose 6-phosphate <=> Orthophosphate + D-Fructose 1,6-bisphosphate (R00764, EC 2.7.1.90). Catalysed by ATP-dependent phosphofructokinase / diphosphate-dependent phosphofructokinase: C6W10_26655.
  D-Fructose 1,6-bisphosphate => D-Fructose 6-phosphate. D-Fructose 1,6-bisphosphate + H2O <=> D-Fructose 6-phosphate + Orthophosphate (R00762, EC 3.1.3.11). Catalysed by fructose-1,6-bisphosphatase II: glpX (C6W10_09985).
  alpha-D-Glucose 6-phosphate <=> beta-D-Fructose 6-phosphate (R02740, EC 5.3.1.9). Catalysed by glucose-6-phosphate isomerase: C6W10_33615; glucose-6-phosphate isomerase, archaeal: C6W10_35555.
  D-Gluconic acid => 6-Phospho-D-gluconate. ATP + D-Gluconic acid <=> ADP + 6-Phospho-D-gluconate (R01737, EC 2.7.1.12). Catalysed by gluconokinase: C6W10_17550; gluconokinase: C6W10_05805, C6W10_21565.
  D-Glucono-1,5-lactone => D-Gluconic acid. D-Glucono-1,5-lactone + H2O <=> D-Gluconic acid (R01519, EC 3.1.1.17). Catalysed by gluconolactonase: C6W10_19985.
  D-Ribose <=> D-Ribose 5-phosphate. ATP + D-Ribose <=> ADP + D-Ribose 5-phosphate (R01051, EC 2.7.1.15). Catalysed by ribokinase: C6W10_04010, C6W10_12975, C6W10_13025.
  alpha-D-Ribose 1-phosphate <=> D-Ribose 5-phosphate (R01057, EC 5.4.2.2). Catalysed by phosphoglucomutase: C6W10_06330.
  beta-D-Glucose <=> D-Glucono-1,5-lactone. beta-D-Glucose + NAD+ <=> D-Glucono-1,5-lactone + NADH + H+ (R01520, EC 1.1.1.47). Catalysed by glucose 1-dehydrogenase: C6W10_29235.
  beta-D-Glucose <=> D-Glucono-1,5-lactone. beta-D-Glucose + NADP+ <=> D-Glucono-1,5-lactone + NADPH + H+ (R01521, EC 1.1.1.47). Catalysed by glucose 1-dehydrogenase: C6W10_29235.
  2-Deoxy-D-ribose 5-phosphate <=> D-Glyceraldehyde 3-phosphate. 2-Deoxy-D-ribose 5-phosphate <=> D-Glyceraldehyde 3-phosphate + Acetaldehyde (R01066, EC 4.1.2.4). Catalysed by deoxyribose-phosphate aldolase: deoC (C6W10_09705).
  Deoxyribose <=> 2-Deoxy-D-ribose 5-phosphate. 2-Deoxy-D-ribose 5-phosphate + ADP <=> Deoxyribose + ATP (R02750, EC 2.7.1.15). Catalysed by ribokinase: C6W10_04010, C6W10_12975, C6W10_13025.

Other genes on the map
  C6W10_25045: theronine dehydrogenase [K22969; EC 1.1.1.47]

Compounds on the reference map, across all species
Pyruvate; D-Glucose; D-Fructose 6-phosphate; D-Ribose 5-phosphate; D-Glyceraldehyde 3-phosphate; 5-Phospho-alpha-D-ribose 1-diphosphate; D-Ribose; 3-Phospho-D-glycerate; D-Glucono-1,5-lactone; D-Ribulose 5-phosphate; 2-Dehydro-3-deoxy-D-gluconate; beta-D-Glucose; D-Xylulose 5-phosphate; D-Gluconic acid; D-Glycerate; D-Erythrose 4-phosphate; 6-Phospho-D-gluconate; D-Fructose 1,6-bisphosphate; D-Glyceraldehyde; alpha-D-Ribose 1-phosphate; 2-Phospho-D-glycerate; alpha-D-Glucose 6-phosphate; 2-Deoxy-D-ribose 1-phosphate; 2-Deoxy-D-ribose 5-phosphate; D-Ribose 1,5-bisphosphate; beta-D-Glucose 6-phosphate; D-Ribulose 1,5-bisphosphate; 6-Phospho-2-dehydro-D-gluconate; D-Glucono-1,5-lactone 6-phosphate; Deoxyribose; Sedoheptulose; 2-Amino-2-deoxy-D-gluconate; 2-Dehydro-3-deoxy-6-phospho-D-gluconate; Sedoheptulose 7-phosphate; D-arabino-Hex-3-ulose 6-phosphate; 2-Keto-D-gluconic acid; D-Glucosaminate-6-phosphate

Name of this pathway: Pentose phosphate pathway - Plantactinospora sp. BB1
KEGG pathway plat00030
Class: Metabolism > Carbohydrate metabolism

The pentose phosphate pathway is a process of glucose turnover that produces NADPH as reducing equivalents and pentoses as essential parts of nucleotides. There are two different phases in the pathway. One is irreversible oxidative phase in which glucose-6P is converted to ribulose-5P by oxidative decarboxylation, and NADPH is generated. The other is reversible non-oxidative phase in which phosphorylated sugars are interconverted to generate xylulose-5P, ribulose-5P, and ribose-5P. Phosphoribosyl pyrophosphate (PRPP) formed from ribose-5P is an activated compound used in the biosynthesis of histidine and purine/pyrimidine nucleotides. This pathway map also shows the Entner-Doudoroff pathway where 6-P-gluconate is dehydrated and then cleaved into pyruvate and glyceraldehyde-3P.

Modules complete in this genome
  Glucuronate degradation, glucuronate => pyruvate + glyceraldehyde-3P (M00061)
  Pentose phosphate pathway (Pentose phosphate cycle) (M00004)
  PRPP biosynthesis, ribose-5P => PRPP (M00005)
  Pentose phosphate pathway, oxidative phase, glucose-6P => ribulose-5P (M00006)
  Pentose phosphate pathway, non-oxidative phase, fructose-6P => ribose-5P (M00007)

Related pathways
  Glycolysis / Gluconeogenesis; Pentose and glucuronate interconversions; Galactose metabolism; Purine metabolism; Pyrimidine metabolism; Histidine metabolism; Glyoxylate and dicarboxylate metabolism; Vitamin B6 metabolism
